MapMan bin: Nutrient uptake > metal homeostasis > iron > regulation > iron uptake regulator (FIT)
Species: Oryza sativa ssp. indica
Database: MapMan bin assignment (PLAZA 5.0)
Identifier: 25.4.2.1.5
Parent bin: Nutrient uptake > metal homeostasis > iron > regulation

Genes assigned to this bin (1):
- OsR498G0408399500.01
